Entner-Doudoroff pathway in Methylotenera versatilis 301

Class: Carbohydrate metabolism. Proteins placed by automatic annotation (unreviewed entries).

Member: phosphogluconate dehydratase (EC 4.2.1.12). Genes: edd (M301_2019, D7DKE5)
  6-phospho-D-gluconate = 2-dehydro-3-deoxy-6-phospho-D-gluconate + H2O [RHEA:17277]
